Organism: Marchantia polymorpha
Source: MapMan bin assignment (PLAZA 5.0)

Genes assigned to this bin (2):
- Mapoly0045s0101
- Mapoly0050s0062

MapMan bin: Cytoskeleton organisation > nuclear dynamics > nuclear shape determination > regulatory factor (SUN3/4/5)
Identifier: 20.4.3.4
Parent bin: Cytoskeleton organisation > nuclear dynamics > nuclear shape determination
